# Glycerolipid metabolism - Heterocephalus glaber (naked mole-rat)
KEGG pathway hgl00561
Organism: Heterocephalus glaber (naked mole-rat) (Eukaryotes > Animals > Mammals > Rodents)
Genes are placed on KEGG's reference pathway by orthology. The organism may not use every step.
Class: Metabolism > Lipid metabolism

[Triacylglycerol biosynthesis (module M00089, complete in this genome)]
1) sn-Glycerol 3-phosphate => 1-Acyl-sn-glycerol 3-phosphate. sn-Glycerol 3-phosphate + Acyl-CoA <=> 1-Acyl-sn-glycerol 3-phosphate + CoA (R00851, EC 2.3.1.15). Catalysed by glycerol-3-phosphate O-acyltransferase 1/2: Gpat2 (101701339), Gpam (101722717); glycerol-3-phosphate O-acyltransferase 3/4: Gpat3 (101723615), Gpat4 (101717224).
2) 1-Acyl-sn-glycerol 3-phosphate => Phosphatidate. Phosphatidate + CoA <=> 1-Acyl-sn-glycerol 3-phosphate + Acyl-CoA (R02241, EC 2.3.1.51). Catalysed by lysophosphatidate acyltransferase: Agpat2 (101706478), Agpat1 (101712016); lysocardiolipin and lysophospholipid acyltransferase: Lclat1 (101705833); lysophospholipid acyltransferase 1/2: Mboat1 (101699551), Mboat2 (101705898); lysophosphatidic acid acyltransferase / lysophosphatidylinositol acyltransferase: Agpat3 (101697430), Agpat4 (101701125); lysophosphatidiate acyltransferase: Agpat5 (101712496).
3) Phosphatidate => 1,2-Diacyl-sn-glycerol. Phosphatidate + H2O <=> 1,2-Diacyl-sn-glycerol + Orthophosphate (R02239, EC 3.1.3.4). Catalysed by phospholipid phosphatase: Plpp1 (101724889), Plpp2 (101725640), Plpp3 (101699454); phosphatidate phosphatase LPIN: Lpin2 (101714530), Lpin3 (101722006), Lpin1 (101721483); diacylglycerol diphosphate phosphatase / phosphatidate phosphatase: Plpp5 (101704950), Plpp4 (101712912).
4) 1,2-Diacyl-sn-glycerol => Triacylglycerol. Triacylglycerol + CoA <=> 1,2-Diacyl-sn-glycerol + Acyl-CoA (R02251, EC 2.3.1.20). Catalysed by diacylglycerol O-acyltransferase 1: Dgat1 (101723650); diacylglycerol O-acyltransferase 2: Dgat2 (101698712); 2-acylglycerol O-acyltransferase 3: Mogat3 (106008984).

[Acylglycerol degradation (module M00098, complete in this genome)]
1) Triacylglycerol => 1,2-Diacyl-sn-glycerol. Triacylglycerol + H2O <=> 1,2-Diacyl-sn-glycerol + Fatty acid (R02250, EC 3.1.1.3). Catalysed by bile salt-stimulated lipase: Cel (101696378); pancreatic lipase-related protein 1: Pnliprp1 (101711849); pancreatic lipase-related protein 2: Pnliprp2 (101698796); gastric triacylglycerol lipase: Lipf (101702958); patatin-like phospholipase domain-containing protein 2: Pnpla2 (101701275); hepatic triacylglycerol lipase: Lipc (101698662); endothelial lipase: Lipg (101720691).
2) 1,2-Diacyl-sn-glycerol => 1-Acylglycerol. 1,2-Diacyl-sn-glycerol + H2O <=> 1-Acylglycerol + Fatty acid (R02687, EC 3.1.1.3). Catalysed by bile salt-stimulated lipase: Cel; pancreatic lipase-related protein 1: Pnliprp1; pancreatic lipase-related protein 2: Pnliprp2; gastric triacylglycerol lipase: Lipf; patatin-like phospholipase domain-containing protein 2: Pnpla2; hepatic triacylglycerol lipase: Lipc; endothelial lipase: Lipg.
3) 1-Acylglycerol => Glycerol. 1-Acylglycerol + H2O <=> Glycerol + Fatty acid (R01351, EC 3.1.1.23). Catalysed by acylglycerol lipase: Mgll (101707987); abhydrolase domain-containing protein 16A: Abhd16a (101706729).

[Further reactions]
Glycerol => sn-Glycerol 3-phosphate. ATP + Glycerol <=> ADP + sn-Glycerol 3-phosphate (R00847, EC 2.7.1.30). Catalysed by glycerol kinase: Gk (101719372), Gk2 (101702878).
1-Acylglycerol => 1-Acyl-sn-glycerol 3-phosphate. ATP + 1-Acylglycerol <=> ADP + 1-Acyl-sn-glycerol 3-phosphate (R02757, EC 2.7.1.94). Catalysed by acylglycerol kinase: Agk (101705295).
1-Acylglycerol => 1,2-Diacyl-sn-glycerol. Acyl-CoA + 1-Acylglycerol <=> CoA + 1,2-Diacyl-sn-glycerol (R03755, EC 2.3.1.22). Catalysed by 2-acylglycerol O-acyltransferase 3: Mogat3; 2-acylglycerol O-acyltransferase 2: Mogat2 (101699301), Mogat3 (101702032); 2-acylglycerol O-acyltransferase 1: Mogat1 (101724867).
1,2-Diacyl-sn-glycerol => Phosphatidate. ATP + 1,2-Diacyl-sn-glycerol <=> ADP + Phosphatidate (R02240, EC 2.7.1.107). Catalysed by diacylglycerol kinase (ATP): Dgkh (101698068), Dgkg (101726548), Dgkb (101713287), Dgkq (101726134), Dgki (101706860), Dgkz (101696881), Dgkk (101726645), Dgka (101696575), Dgke (101708262), Dgkd (101718894).
Digalactosyl-diacylglycerol => 1,2-Diacyl-3-beta-D-galactosyl-sn-glycerol. Digalactosyl-diacylglycerol + H2O <=> 1,2-Diacyl-3-beta-D-galactosyl-sn-glycerol + D-Galactose (R04470, EC 3.2.1.22). Catalysed by alpha-galactosidase: Gla (101713601).
Triacylglycerol => Fatty acid + 1,2-Diacyl-sn-glycerol. Glycerol + Fatty acid <=> Triacylglycerol (R01350, EC 3.1.1.34). Catalysed by lipoprotein lipase: Lpl (101703016).
1-Acylglycerol => 1,2-Diacyl-sn-glycerol. 2,3-Dehydroacyl-CoA + 1-Acylglycerol <=> CoA + 1,2-Diacyl-sn-glycerol (R03756, EC 2.3.1.22). Catalysed by 2-acylglycerol O-acyltransferase 3: Mogat3; 2-acylglycerol O-acyltransferase 2: Mogat2, Mogat3; 2-acylglycerol O-acyltransferase 1: Mogat1.
Glycerone => Glycerone phosphate. ATP + Glycerone <=> ADP + Glycerone phosphate (R01011, EC 2.7.1.29). Catalysed by triose/dihydroxyacetone kinase / FAD-AMP lyase (cyclizing): Tkfc (101710604).
Glycerol <=> D-Glyceraldehyde. Glycerol + NAD+ <=> D-Glyceraldehyde + NADH + H+ (R01036, EC 1.1.1.21). Catalysed by aldehyde reductase: Akr1b10 (101706493), Akr1b1 (101720124), 101705915.
D-Glyceraldehyde <=> D-Glycerate. D-Glyceraldehyde + NAD+ + H2O <=> D-Glycerate + NADH + H+ (R01752, EC 1.2.1.3). Catalysed by aldehyde dehydrogenase (NAD+): Aldh2 (101706449), Aldh3a2 (101711406), Aldh1b1 (101701236), Aldh16a1 (101700529); aldehyde dehydrogenase family 9 member A1: Aldh9a1 (101717741); aldehyde dehydrogenase family 7 member A1: Aldh7a1 (101711696).
D-Glycerate => 2-Phospho-D-glycerate. D-Glycerate + ATP <=> 2-Phospho-D-glycerate + ADP (R08572, EC 2.7.1.165). Catalysed by glycerate 2-kinase: Glyctk (101705421).
Glycerol <=> D-Glyceraldehyde. Glycerol + NADP+ <=> D-Glyceraldehyde + NADPH + H+ (R01041, EC 1.1.1.2, 1.1.1.21). Catalysed by alcohol dehydrogenase (NADP+): Akr1a1 (101710959); aldehyde reductase: Akr1b10, Akr1b1, 101705915.

[Compounds on the reference map, across all species]
UDP-glucose; Acyl-CoA; sn-Glycerol 3-phosphate; D-Glucose 1-phosphate; Glycerone phosphate; Glycerol; Fatty acid; Acyl-[acyl-carrier protein]; Glycerone; 3-Phospho-D-glycerate; D-Glycerate; Phosphatidate; Triacylglycerol; D-Glyceraldehyde; 2-Phospho-D-glycerate; 1,2-Diacyl-sn-glycerol; 1-Acyl-sn-glycerol 3-phosphate; 3-Hydroxypropanal; 1-Acylglycerol; Acyl phosphate; Propane-1,3-diol; 1,2-Diacyl-3-beta-D-galactosyl-sn-glycerol; 3-D-Glucosyl-1,2-diacylglycerol; 2-Acyl-3-O-(beta-D-galactosyl)-sn-glycerol; 1,2-Diacyl-3-[3-(alpha-D-N-acetylneuraminyl)-beta-D-galactosyl]-sn-glycerol; 3-beta-D-Galactosyl-sn-glycerol; Digalactosyl-diacylglycerol; Acyl1-monogalactosyl-diacylglycerol; Diglucosyldiacylglycerol; Glycerophosphoglycoglycerolipid; Lipoteichoic acid; 1,2-Diacyl-3-alpha-D-glucosyl-sn-glycerol; alpha-Kojibiosyldiacylglycerol; UDP-6-sulfoquinovose; Sulfoquinovosyldiacylglycerol; Glycerophosphoglycoglycerolipid; Lipoteichoic acid; 1,2-Diacyl-3-O-[beta-D-galactosyl-(1->6)-beta-D-galactosyl]-sn-glycerol

[Modules complete in this genome]
Acylglycerol degradation (M00098)
Triacylglycerol biosynthesis (M00089)

[Related pathways]
Glycolysis / Gluconeogenesis; Fatty acid degradation; Glycerophospholipid metabolism
